Lipoic acid metabolism - Ictidomys tridecemlineatus (thirteen-lined ground squirrel)
KEGG pathway iti00785
Organism: Ictidomys tridecemlineatus (thirteen-lined ground squirrel) (Eukaryotes > Animals > Mammals > Rodents)
Derived from the reference map by orthology, which does not show that the pathway is active here.
Class: Metabolism > Metabolism of cofactors and vitamins

[Pyruvate oxidation, pyruvate => acetyl-CoA (module M00307, complete in this genome)]
(1) Pyruvate + Thiamin diphosphate => 2-(alpha-Hydroxyethyl)thiamine diphosphate. Pyruvate + Thiamin diphosphate <=> 2-(alpha-Hydroxyethyl)thiamine diphosphate + CO2 (R00014, EC 1.2.4.1). Catalysed by pyruvate dehydrogenase E1 component subunit alpha: Pdha2 (101958529), Pdha1 (101975951); pyruvate dehydrogenase E1 component subunit beta: Pdhb (101970498).
(2) 2-(alpha-Hydroxyethyl)thiamine diphosphate + Enzyme N6-(lipoyl)lysine <=> [Dihydrolipoyllysine-residue acetyltransferase] S-acetyldihydrolipoyllysine + Thiamin diphosphate (R03270, EC 1.2.4.1). Catalysed by pyruvate dehydrogenase E1 component subunit alpha: Pdha2, Pdha1; pyruvate dehydrogenase E1 component subunit beta: Pdhb.
(3) [Dihydrolipoyllysine-residue acetyltransferase] S-acetyldihydrolipoyllysine => Acetyl-CoA + Enzyme N6-(dihydrolipoyl)lysine. Acetyl-CoA + Enzyme N6-(dihydrolipoyl)lysine <=> CoA + [Dihydrolipoyllysine-residue acetyltransferase] S-acetyldihydrolipoyllysine (R02569, EC 2.3.1.12). Catalysed by pyruvate dehydrogenase E2 component (dihydrolipoyllysine-residue acetyltransferase): Dlat (101963064).
  Alternative to steps 1-3: Pyruvate => Acetyl-CoA. Pyruvate + CoA + NAD+ <=> Acetyl-CoA + CO2 + NADH + H+ (R00209, EC 1.2.1.104). Catalysed by pyruvate dehydrogenase E1 component subunit alpha: Pdha2, Pdha1; pyruvate dehydrogenase E1 component subunit beta: Pdhb; dihydrolipoyl dehydrogenase: Dld (101975557); pyruvate dehydrogenase E2 component (dihydrolipoyllysine-residue acetyltransferase): Dlat.
(4) Enzyme N6-(dihydrolipoyl)lysine <=> Enzyme N6-(lipoyl)lysine. Enzyme N6-(dihydrolipoyl)lysine + NAD+ <=> Enzyme N6-(lipoyl)lysine + NADH + H+ (R07618, EC 1.8.1.4). Catalysed by dihydrolipoyl dehydrogenase: Dld.

[Glycine cleavage system (module M00621, complete in this genome)]
(1) Glycine + Lipoylprotein <=> [Protein]-S8-aminomethyldihydrolipoyllysine + CO2 (R03425, EC 1.4.4.2). Catalysed by glycine cleavage system P protein (glycine dehydrogenase): Gldc (101956462).
(2) [Protein]-S8-aminomethyldihydrolipoyllysine + Tetrahydrofolate <=> Dihydrolipoylprotein + 5,10-Methylenetetrahydrofolate + Ammonia (R04125, EC 2.1.2.10). Catalysed by glycine cleavage system T protein (aminomethyltransferase): Amt (110598324).
(3) Dihydrolipoylprotein <=> Lipoylprotein. Dihydrolipoylprotein + NAD+ <=> Lipoylprotein + NADH + H+ (R03815, EC 1.8.1.4). Catalysed by dihydrolipoyl dehydrogenase: Dld.
(4) From the substrate of step 2: Glycine + Tetrahydrofolate => Ammonia + 5,10-Methylenetetrahydrofolate. Glycine + Tetrahydrofolate + NAD+ <=> 5,10-Methylenetetrahydrofolate + Ammonia + CO2 + NADH + H+ (R01221, EC 1.4.1.27). Catalysed by glycine cleavage system P protein (glycine dehydrogenase): Gldc; dihydrolipoyl dehydrogenase: Dld; glycine cleavage system T protein (aminomethyltransferase): Amt; glycine cleavage system H protein: 101959737, 101966593, Gcsh (101971961).

[Lipoic acid biosynthesis, animals and bacteria, octanoyl-ACP => dihydrolipoyl-H => dihydrolipoyl-E2 (module M00883, complete in this genome)]
(1) Octanoyl-[acp] => [Glycine cleavage system H]-N6-octanoyl-L-lysine. Octanoyl-[acp] + Glycine cleavage system H <=> [Glycine cleavage system H]-N6-octanoyl-L-lysine + Acyl-carrier protein (R12428, EC 2.3.1.181). Catalysed by lipoyl(octanoyl) transferase 2: Lipt2 (101977820).
(2) [Glycine cleavage system H]-N6-octanoyl-L-lysine => Dihydrolipoylprotein. [Glycine cleavage system H]-N6-octanoyl-L-lysine + [Fe-S] cluster scaffold protein carrying a [4Fe-4S]2+ cluster + 2 S-Adenosyl-L-methionine + 2 Reduced [2Fe-2S] ferredoxin + 8 H+ <=> Dihydrolipoylprotein + [Fe-S] cluster scaffold protein + 2 Hydrogen sulfide + 4 Fe2+ + 2 L-Methionine + 2 5'-Deoxyadenosine + 2 Oxidized [2Fe-2S] ferredoxin (R12424, EC 2.8.1.8). Catalysed by lipoyl synthase: Lias (101958639).
(3) Dihydrolipoylprotein => Enzyme N6-(dihydrolipoyl)lysine. Dihydrolipoylprotein + Lipoyl-carrier protein E2 <=> Glycine cleavage system H + Enzyme N6-(dihydrolipoyl)lysine (R12432, EC 2.3.1.204). Catalysed by lipoyltransferase 1: Lipt1 (101976200).

[Lipoic acid biosynthesis, plants and bacteria, octanoyl-ACP => dihydrolipoyl-E2/H (module M00881, partly present)]
(1) Octanoyl-[acp] => [Lipoyl-carrier protein E2]-N6-octanoyl-L-lysine. Octanoyl-[acp] + Lipoyl-carrier protein E2 <=> [Lipoyl-carrier protein E2]-N6-octanoyl-L-lysine + Acyl-carrier protein (R12427, EC 2.3.1.181). Catalysed by lipoyltransferase 1: Lipt1.
(2) [Lipoyl-carrier protein E2]-N6-octanoyl-L-lysine => Enzyme N6-(dihydrolipoyl)lysine. [Lipoyl-carrier protein E2]-N6-octanoyl-L-lysine + [Fe-S] cluster scaffold protein carrying a [4Fe-4S]2+ cluster + 2 S-Adenosyl-L-methionine + 2 Reduced [2Fe-2S] ferredoxin + 8 H+ <=> Enzyme N6-(dihydrolipoyl)lysine + [Fe-S] cluster scaffold protein + 2 Hydrogen sulfide + 4 Fe2+ + 2 L-Methionine + 2 5'-Deoxyadenosine + 2 Oxidized [2Fe-2S] ferredoxin (R12423, EC 2.8.1.8). Catalysed by lipoyl synthase: Lias.
(3) From the substrate of step 1: Octanoyl-[acp] => [Glycine cleavage system H]-N6-octanoyl-L-lysine. Reaction R12428 (Lipt2), as in step 1 of module M00883.
(4) [Glycine cleavage system H]-N6-octanoyl-L-lysine => Dihydrolipoylprotein. Reaction R12424 (Lias), as in step 2 of module M00883.

[Further reactions]
  Links Enzyme N6-(dihydrolipoyl)lysine + 2-Methylpropanoyl-CoA and [Dihydrolipoyllysine-residue (2-methylpropanoyl)transferase] S-(2-methylpropanoyl)dihydrolipoyllysine. 2-Methylpropanoyl-CoA + Enzyme N6-(dihydrolipoyl)lysine <=> CoA + [Dihydrolipoyllysine-residue (2-methylpropanoyl)transferase] S-(2-methylpropanoyl)dihydrolipoyllysine (R02662, EC 2.3.1.168). Catalysed by 2-oxoisovalerate dehydrogenase E2 component (dihydrolipoyl transacylase): Dbt (101968492).
  Links Enzyme N6-(dihydrolipoyl)lysine + (S)-2-Methylbutanoyl-CoA and [Dihydrolipoyllysine-residue (2-methylpropanoyl)transferase] S-(2-methylbutanoyl)dihydrolipoyllysine. (S)-2-Methylbutanoyl-CoA + Enzyme N6-(dihydrolipoyl)lysine <=> CoA + [Dihydrolipoyllysine-residue (2-methylpropanoyl)transferase] S-(2-methylbutanoyl)dihydrolipoyllysine (R03174, EC 2.3.1.168). Catalysed by 2-oxoisovalerate dehydrogenase E2 component (dihydrolipoyl transacylase): Dbt.
  Links Enzyme N6-(dihydrolipoyl)lysine + 3-Methylbutanoyl-CoA and [Dihydrolipoyllysine-residue (2-methylpropanoyl)transferase] S-(3-methylbutanoyl)dihydrolipoyllysine. 3-Methylbutanoyl-CoA + Enzyme N6-(dihydrolipoyl)lysine <=> CoA + [Dihydrolipoyllysine-residue (2-methylpropanoyl)transferase] S-(3-methylbutanoyl)dihydrolipoyllysine (R04097, EC 2.3.1.168). Catalysed by 2-oxoisovalerate dehydrogenase E2 component (dihydrolipoyl transacylase): Dbt.
  2-Oxoglutarate + Thiamin diphosphate => 3-Carboxy-1-hydroxypropyl-ThPP. 2-Oxoglutarate + Thiamin diphosphate <=> 3-Carboxy-1-hydroxypropyl-ThPP + CO2 (R00621, EC 1.2.4.2). Catalysed by 2-oxoglutarate dehydrogenase E1 component: Ogdhl (101959771), Ogdh (101960738).
  3-Carboxy-1-hydroxypropyl-ThPP + Enzyme N6-(lipoyl)lysine <=> [Dihydrolipoyllysine-residue succinyltransferase] S-succinyldihydrolipoyllysine + Thiamin diphosphate (R03316, EC 1.2.4.2). Catalysed by 2-oxoglutarate dehydrogenase E1 component: Ogdhl, Ogdh.
  Links Thiamin diphosphate + 3-Methyl-2-oxobutanoic acid and 2-Methyl-1-hydroxypropyl-ThPP. 3-Methyl-2-oxobutanoic acid + Thiamin diphosphate <=> 2-Methyl-1-hydroxypropyl-ThPP + CO2 (R07599, EC 1.2.4.4). Catalysed by 2-oxoisovalerate dehydrogenase E1 component subunit alpha: Bckdha (101971149); 2-oxoisovalerate dehydrogenase E1 component subunit beta: Bckdhb (101976257).
  Links 2-Methyl-1-hydroxypropyl-ThPP + Enzyme N6-(lipoyl)lysine and Thiamin diphosphate + [Dihydrolipoyllysine-residue (2-methylpropanoyl)transferase] S-(2-methylpropanoyl)dihydrolipoyllysine. 2-Methyl-1-hydroxypropyl-ThPP + Enzyme N6-(lipoyl)lysine <=> [Dihydrolipoyllysine-residue (2-methylpropanoyl)transferase] S-(2-methylpropanoyl)dihydrolipoyllysine + Thiamin diphosphate (R07600, EC 1.2.4.4). Catalysed by 2-oxoisovalerate dehydrogenase E1 component subunit alpha: Bckdha; 2-oxoisovalerate dehydrogenase E1 component subunit beta: Bckdhb.
  Links Thiamin diphosphate + 4-Methyl-2-oxopentanoate and 3-Methyl-1-hydroxybutyl-ThPP. 4-Methyl-2-oxopentanoate + Thiamin diphosphate <=> 3-Methyl-1-hydroxybutyl-ThPP + CO2 (R07601, EC 1.2.4.4). Catalysed by 2-oxoisovalerate dehydrogenase E1 component subunit alpha: Bckdha; 2-oxoisovalerate dehydrogenase E1 component subunit beta: Bckdhb.
  Links 3-Methyl-1-hydroxybutyl-ThPP + Enzyme N6-(lipoyl)lysine and Thiamin diphosphate + [Dihydrolipoyllysine-residue (2-methylpropanoyl)transferase] S-(3-methylbutanoyl)dihydrolipoyllysine. 3-Methyl-1-hydroxybutyl-ThPP + Enzyme N6-(lipoyl)lysine <=> [Dihydrolipoyllysine-residue (2-methylpropanoyl)transferase] S-(3-methylbutanoyl)dihydrolipoyllysine + Thiamin diphosphate (R07602, EC 1.2.4.4). Catalysed by 2-oxoisovalerate dehydrogenase E1 component subunit alpha: Bckdha; 2-oxoisovalerate dehydrogenase E1 component subunit beta: Bckdhb.
  Links Thiamin diphosphate + (S)-3-Methyl-2-oxopentanoic acid and 2-Methyl-1-hydroxybutyl-ThPP. (S)-3-Methyl-2-oxopentanoic acid + Thiamin diphosphate <=> 2-Methyl-1-hydroxybutyl-ThPP + CO2 (R07603, EC 1.2.4.4). Catalysed by 2-oxoisovalerate dehydrogenase E1 component subunit alpha: Bckdha; 2-oxoisovalerate dehydrogenase E1 component subunit beta: Bckdhb.
  Links 2-Methyl-1-hydroxybutyl-ThPP + Enzyme N6-(lipoyl)lysine and Thiamin diphosphate + [Dihydrolipoyllysine-residue (2-methylpropanoyl)transferase] S-(2-methylbutanoyl)dihydrolipoyllysine. 2-Methyl-1-hydroxybutyl-ThPP + Enzyme N6-(lipoyl)lysine <=> [Dihydrolipoyllysine-residue (2-methylpropanoyl)transferase] S-(2-methylbutanoyl)dihydrolipoyllysine + Thiamin diphosphate (R07604, EC 1.2.4.4). Catalysed by 2-oxoisovalerate dehydrogenase E1 component subunit alpha: Bckdha; 2-oxoisovalerate dehydrogenase E1 component subunit beta: Bckdhb.
  Thiamin diphosphate + 2-Oxoadipate => 4-Carboxy-1-hydroxybutyryl-ThPP. 2-Oxoadipate + Thiamin diphosphate <=> 4-Carboxy-1-hydroxybutyryl-ThPP + CO2 (R13166, EC 1.2.4.-). Catalysed by 2-oxoadipate dehydrogenase E1 component: Dhtkd1 (101967355).
  4-Carboxy-1-hydroxybutyryl-ThPP + Enzyme N6-(lipoyl)lysine <=> [Dihydrolipoyllysine-residue succinyltransferase] S-glutaryldihydrolipoyllysine + Thiamin diphosphate (R13167, EC 1.2.4.-). Catalysed by 2-oxoadipate dehydrogenase E1 component: Dhtkd1.
  [Dihydrolipoyllysine-residue succinyltransferase] S-glutaryldihydrolipoyllysine => Enzyme N6-(dihydrolipoyl)lysine + Glutaryl-CoA. Glutaryl-CoA + Enzyme N6-(dihydrolipoyl)lysine <=> CoA + [Dihydrolipoyllysine-residue succinyltransferase] S-glutaryldihydrolipoyllysine (R02571, EC 2.3.1.61). Catalysed by 2-oxoglutarate dehydrogenase E2 component (dihydrolipoamide succinyltransferase): Dlst (101957217).
  [Dihydrolipoyllysine-residue succinyltransferase] S-succinyldihydrolipoyllysine => Succinyl-CoA + Enzyme N6-(dihydrolipoyl)lysine. Succinyl-CoA + Enzyme N6-(dihydrolipoyl)lysine <=> CoA + [Dihydrolipoyllysine-residue succinyltransferase] S-succinyldihydrolipoyllysine (R02570, EC 2.3.1.61). Catalysed by 2-oxoglutarate dehydrogenase E2 component (dihydrolipoamide succinyltransferase): Dlst.
  (R)-Lipoate => Lipoyl-AMP. ATP + (R)-Lipoate <=> Diphosphate + Lipoyl-AMP (R07770, EC 6.3.1.20). Catalysed by medium-chain acyl-CoA ligase / lipoate-activating enzyme: Acsm1 (101974086).
  Lipoyl-AMP => Enzyme N6-(lipoyl)lysine. Lipoyl-AMP + Lipoyl-carrier protein E2 <=> Enzyme N6-(lipoyl)lysine + AMP (R12450). Catalysed by lipoyltransferase 1: Lipt1.

[Modules complete in this genome]
  Glycine cleavage system (M00621)
  Pyruvate oxidation, pyruvate => acetyl-CoA (M00307)
  Lipoic acid biosynthesis, eukaryotes, octanoyl-ACP => dihydrolipoyl-H (M00882)
  Lipoic acid biosynthesis, animals and bacteria, octanoyl-ACP => dihydrolipoyl-H => dihydrolipoyl-E2 (M00883)
